Pathway: Amino sugar and nucleotide sugar metabolism - Sulfurovum lithotrophicum
KEGG pathway slh00520
Organism: Sulfurovum lithotrophicum (Prokaryotes > Bacteria > Campylobacterota > Sulfurovum)
Derived from the reference map by orthology, which does not show that the pathway is active here.
Class: Metabolism > Glycan biosynthesis and metabolism

UDP-MurNAc biosynthesis, Fru-6P => UDP-MurNAc (module M00995, complete in this genome)
1) D-Fructose 6-phosphate => D-Glucosamine 6-phosphate. L-Glutamine + D-Fructose 6-phosphate <=> L-Glutamate + D-Glucosamine 6-phosphate (R00768, EC 2.6.1.16). Catalysed by glutamine---fructose-6-phosphate transaminase (isomerizing): YH65_08465.
2) D-Glucosamine 6-phosphate <=> alpha-D-Glucosamine 1-phosphate. alpha-D-Glucosamine 1-phosphate <=> D-Glucosamine 6-phosphate (R02060, EC 5.4.2.10). Catalysed by phosphoglucosamine mutase: glmM (YH65_10345).
3) alpha-D-Glucosamine 1-phosphate => N-Acetyl-alpha-D-glucosamine 1-phosphate. Acetyl-CoA + alpha-D-Glucosamine 1-phosphate <=> CoA + N-Acetyl-alpha-D-glucosamine 1-phosphate (R05332, EC 2.3.1.157). Catalysed by bifunctional UDP-N-acetylglucosamine pyrophosphorylase / glucosamine-1-phosphate N-acetyltransferase: glmU (YH65_02900).
4) N-Acetyl-alpha-D-glucosamine 1-phosphate => UDP-N-acetyl-alpha-D-glucosamine. UTP + N-Acetyl-alpha-D-glucosamine 1-phosphate <=> Diphosphate + UDP-N-acetyl-alpha-D-glucosamine (R00416, EC 2.7.7.23). Catalysed by bifunctional UDP-N-acetylglucosamine pyrophosphorylase / glucosamine-1-phosphate N-acetyltransferase: glmU.
5) UDP-N-acetyl-alpha-D-glucosamine => UDP-N-acetyl-3-(1-carboxyvinyl)-D-glucosamine. Phosphoenolpyruvate + UDP-N-acetyl-alpha-D-glucosamine <=> UDP-N-acetyl-3-(1-carboxyvinyl)-D-glucosamine + Orthophosphate (R00660, EC 2.5.1.7). Catalysed by UDP-N-acetylglucosamine 1-carboxyvinyltransferase: YH65_05765.
6) UDP-N-acetyl-3-(1-carboxyvinyl)-D-glucosamine => UDP-N-acetylmuramate. UDP-N-acetylmuramate + NAD+ <=> UDP-N-acetyl-3-(1-carboxyvinyl)-D-glucosamine + NADH + H+ (R03191, EC 1.3.1.98). Catalysed by UDP-N-acetylmuramate dehydrogenase: murB (YH65_10270). Alternatively: UDP-N-acetylmuramate + NADP+ <=> UDP-N-acetyl-3-(1-carboxyvinyl)-D-glucosamine + NADPH + H+ (R03192, EC 1.3.1.98). Catalysed by UDP-N-acetylmuramate dehydrogenase: murB.

UDP-MurNAc biosynthesis, anhMurNAc => UDP-MurNAc (module M00996, partly present)
1) 1,6-Anhydro-N-acetyl-beta-muramate => N-Acetylmuramic acid 6-phosphate. ATP + 1,6-Anhydro-N-acetyl-beta-muramate + H2O <=> ADP + N-Acetylmuramic acid 6-phosphate (R12755, EC 2.7.1.170). Catalysed by anhydro-N-acetylmuramic acid kinase: YH65_04620.
2) N-Acetylmuramic acid 6-phosphate => N-Acetylmuramate. Reaction R11785. No gene is listed for this step.
3) N-Acetylmuramate => N-Acetylmuramic acid alpha-1-phosphate. N-Acetylmuramate + ATP <=> N-Acetylmuramic acid alpha-1-phosphate + ADP (R11024, EC 2.7.1.221). Catalysed by N-acetylmuramate 1-kinase: YH65_04625.
4) N-Acetylmuramic acid alpha-1-phosphate => UDP-N-acetylmuramate. N-Acetylmuramic acid alpha-1-phosphate + UTP <=> UDP-N-acetylmuramate + Diphosphate (R11025, EC 2.7.7.99). Catalysed by N-acetyl-alpha-D-muramate 1-phosphate uridylyltransferase: YH65_04630.

UDP-Glc biosynthesis, Glc => UDP-Glc (module M00549, partly present)
1) alpha-D-Glucose => alpha-D-Glucose 6-phosphate. Reaction R01786 or R02189. No gene is listed for this step.
2) alpha-D-Glucose 6-phosphate <=> D-Glucose 1-phosphate. D-Glucose 1-phosphate <=> alpha-D-Glucose 6-phosphate (R00959, EC 5.4.2.2). Catalysed by phosphomannomutase / phosphoglucomutase: YH65_02400.
3) D-Glucose 1-phosphate <=> UDP-glucose. UTP + D-Glucose 1-phosphate <=> Diphosphate + UDP-glucose (R00289, EC 2.7.7.9). Catalysed by UTP--glucose-1-phosphate uridylyltransferase: YH65_02390.

GDP-Man biosynthesis, Man => GDP-Man (module M01015, partly present)
1) D-Mannose => D-Mannose 6-phosphate. Reaction R01326. No gene is listed for this step.
2) D-Mannose 6-phosphate <=> D-Mannose 1-phosphate (R01818, EC 5.4.2.8). Catalysed by phosphomannomutase / phosphoglucomutase: YH65_02400.
3) D-Mannose 1-phosphate <=> GDP-mannose. GTP + D-Mannose 1-phosphate <=> Diphosphate + GDP-mannose (R00885, EC 2.7.7.13). Catalysed by mannose-1-phosphate guanylyltransferase: YH65_02385, YH65_07125.

Further reactions
  UDP-glucose <=> UDP-alpha-D-galactose (R00291, EC 5.1.3.2). Catalysed by UDP-glucose 4-epimerase: YH65_02405.
  N-Acetyl-D-glucosamine 6-phosphate => D-Glucosamine 6-phosphate. N-Acetyl-D-glucosamine 6-phosphate + H2O <=> D-Glucosamine 6-phosphate + Acetate (R02059, EC 3.5.1.25). Catalysed by N-acetylglucosamine-6-phosphate deacetylase: YH65_00400.
  N-Acetyl-D-glucosamine => N-Acetyl-D-glucosamine 6-phosphate. Protein N(pi)-phospho-L-histidine + N-Acetyl-D-glucosamine <=> Protein histidine + N-Acetyl-D-glucosamine 6-phosphate (R05199, EC 2.7.1.193). Catalysed by sugar PTS system EIIA component: YH65_00405; N-acetylglucosamine PTS system EIICBA or EIICB component: YH65_00410.
  N-Acetyl-D-glucosamine => N-Acetyl-alpha-D-glucosamine 1-phosphate. N-Acetyl-D-glucosamine + ATP <=> N-Acetyl-alpha-D-glucosamine 1-phosphate + ADP (R08968, EC 2.7.1.162, 2.7.1.-). Catalysed by N-acetylmuramate 1-kinase: YH65_04625.
  Chitobiose => N-Acetyl-D-glucosamine. Chitobiose + H2O <=> 2 N-Acetyl-D-glucosamine (R00022, EC 3.2.1.52). Catalysed by beta-N-acetylhexosaminidase: YH65_08990; hexosaminidase: YH65_06715.
  N-Acetylmuramate => N-Acetylmuramic acid 6-phosphate. N-Acetylmuramate + Protein N(pi)-phospho-L-histidine <=> N-Acetylmuramic acid 6-phosphate + Protein histidine (R08559, EC 2.7.1.192). Catalysed by sugar PTS system EIIA component: YH65_00405.
  alpha-D-Glucose 6-phosphate <=> beta-D-Fructose 6-phosphate (R02740, EC 5.3.1.9). Catalysed by glucose-6-phosphate isomerase: YH65_02395.
  alpha-D-Glucose 6-phosphate <=> D-Fructose 6-phosphate (R13199, EC 5.3.1.9). Catalysed by glucose-6-phosphate isomerase: YH65_02395.
  D-Glucose 1-phosphate => dTDP-glucose. dTTP + D-Glucose 1-phosphate <=> Diphosphate + dTDP-glucose (R02328, EC 2.7.7.24). Catalysed by glucose-1-phosphate thymidylyltransferase: YH65_01475.
  D-Glucose => alpha-D-Glucose 6-phosphate. Protein N(pi)-phospho-L-histidine + D-Glucose <=> Protein histidine + alpha-D-Glucose 6-phosphate (R02738, EC 2.7.1.199). Catalysed by sugar PTS system EIIA component: YH65_00405.

Modules complete in this genome
  UDP-GlcNAc biosynthesis, prokaryotes, Fru-6P => UDP-GlcNAc (M00909)
  UDP-MurNAc biosynthesis, Fru-6P => UDP-MurNAc (M00995)
